Automatic matches of the figure's words to Homo sapiens gene names (unchecked): BRCA1, PDK1, BRCA2, PTEN, BAD, FAS, CCND1, BAX

Caption: Cellular processes regulated by the PI3K/Akt/mTOR pathway
Paper: Synthesis and In Vitro/In silico Evaluation
of Novel 2‑Aryl-6-carboxamide-Substituted Benzoxazole Derivatives
with Anticancer Effects and mTOR Inhibitory Potential. Ceylan Hepokur, et al. ACS Omega. 2026 May 22;11(22). PMC13261455, F1
Pathway figure: Synthesis and In Vitro/In silico Evaluation of Novel 2‑Aryl-6-carboxamide-Substituted Benzoxazole Derivatives with Anticancer Effects and mTOR Inhibitory Potential
